Cytoskeleton organisation > microfilament network > actin polymerisation > actin capping protein heterodimer > component alpha
Lactuca sativa, MapMan bin assignment (PLAZA 5.0)

Identifier: 20.2.2.7.1
Parent bin: Cytoskeleton organisation > microfilament network > actin polymerisation > actin capping protein heterodimer

Genes assigned to this bin (1):
- Lsat_1_v5_gn_7_69261
